Aminobacter sp. P9b

Carbohydrate-active enzymes of this genome, by CAZy family (locus or protein name [GenBank protein]).
Taxonomy ID: 3133697
Lineage: cellular organisms; Bacteria; Pseudomonadati; Pseudomonadota; Alphaproteobacteria; Hyphomicrobiales; Phyllobacteriaceae; Aminobacter; unclassified Aminobacter
Glycoside Hydrolases (GH) in 32 proteins; GlycosylTransferases (GT) in 53 proteins; Polysaccharide Lyases (PL) in 1 proteins; Carbohydrate Esterases (CE) in 7 proteins; Carbohydrate-Binding Modules (CBM) in 7 proteins

GH3
  WHT83_15165 (NagZ) [WYL51915.1]
GH5
  WHT83_02075 [WYL53945.1]
  WHT83_23415 [WYL53423.1]
GH13
  WHT83_06820 [WYL54827.1]
  WHT83_11465 [WYL55698.1]
GH16
  WHT83_22310 [WYL53217.1]
  WHT83_13345 [WYL51578.1]
GH19
  WHT83_06195 [WYL54707.1]
GH23
  WHT83_19905 [WYL52780.1]
  WHT83_21190 [WYL53015.1]
  WHT83_10130 [WYL55450.1]
  WHT83_18190 [WYL52464.1]
  WHT83_02310 [WYL53989.1]
  WHT83_05290 [WYL54539.1]
  WHT83_12035 [WYL55798.1]
GH25
  WHT83_01810 [WYL53893.1]
  WHT83_10885 [WYL55588.1]
  WHT83_19945 [WYL52788.1]
GH33
  WHT83_05210 [WYL55859.1]
GH102
  WHT83_04265 [WYL54355.1]
GH103
  WHT83_04060 [WYL54317.1]
  WHT83_08285 [WYL55110.1]
  WHT83_23110 [WYL53371.1]
GH108
  WHT83_15040 [WYL51891.1]
GH144
  WHT83_02645 [WYL54052.1]
GH176
  WHT83_10560 [WYL55526.1]
GHnc
  WHT83_22835 [WYL53318.1]
  WHT83_24315 [WYL56232.1]
GT2
  WHT83_20375 [WYL52869.1]
  WHT83_18320 [WYL52485.1]
  WHT83_24280 [WYL56225.1]
  WHT83_22325 [WYL53220.1]
  WHT83_22265 [WYL53208.1]
  WHT83_20075 [WYL52812.1]
  WHT83_20370 [WYL55995.1]
  WHT83_10765 [WYL55564.1]
  WHT83_09555 [WYL55344.1]
  WHT83_20380 [WYL52870.1]
  WHT83_04655 [WYL54430.1]
  WHT83_21295 [WYL53035.1]
  WHT83_23825 (fragment) [WYL53499.1]
  WHT83_04635 [WYL54426.1]
  WHT83_22275 [WYL53210.1]
  WHT83_09030 [WYL55244.1]
  WHT83_02760 [WYL54075.1]
  WHT83_23820 (fragment) [WYL53498.1]
  WHT83_22270 [WYL53209.1]
  WHT83_22585 [WYL53271.1]
GT4
  WHT83_22295 [WYL53214.1]
  WHT83_03325 (fragment) [WYL54183.1]
  WHT83_21050 [WYL52989.1]
  WHT83_15280 [WYL51936.1]
  WHT83_10555 [WYL55525.1]
  WHT83_21620 [WYL53094.1]
  WHT83_21300 [WYL53036.1]
  WHT83_22300 [WYL53215.1]
  WHT83_13910 [WYL51679.1]
  WHT83_24275 [WYL56224.1]
  WHT83_24325 [WYL56234.1]
  WHT83_21430 [WYL56011.1]
GT4+GT2
  WHT83_02765 [WYL54076.1]
GT5
  WHT83_11450 (GlgA) [WYL55695.1]
GT19
  WHT83_17100 (LpxB) [WYL52263.1]
GT20
  WHT83_10565 [WYL55527.1]
GT25
  WHT83_00860 [WYL53715.1]
GT26
  WHT83_09565 [WYL55346.1]
GT28
  WHT83_19840 (MurG) [WYL52769.1]
GT30
  WHT83_13035 (WaaA) [WYL51519.1]
GT32
  WHT83_14085 [WYL51713.1]
GT35
  WHT83_11435 [WYL55692.1]
GT51
  WHT83_11690 [WYL55740.1]
  WHT83_15760 [WYL52020.1]
  WHT83_02285 (MtgA) [WYL53984.1]
  WHT83_06930 [WYL54849.1]
  WHT83_20195 (PbpC) [WYL52835.1]
GT84+GH189+GH94
  WHT83_13220 [WYL51555.1]
GT119
  WHT83_19845 (FtsW) [WYL52770.1]
GTnc
  WHT83_06785 (fragment) [WYL54821.1]
  WHT83_04010 [WYL54307.1]
  WHT83_22280 [WYL53211.1]
PLnc
  WHT83_02935 [WYL54109.1]
CE4
  WHT83_23665 (PuuE) [WYL53471.1]
  WHT83_25155 [WYL56089.1]
  WHT83_10380 (fragment) [WYL55494.1]
  WHT83_05060 (PuuE) [WYL54501.1]
  WHT83_10235 (PuuE) [WYL55468.1]
CE9
  WHT83_05835 (NagA) [WYL54642.1]
CE11
  WHT83_19805 (LpxC) [WYL52762.1]
CBM48+GH13
  WHT83_11440 (GlgB) [WYL55693.1]
  WHT83_11460 (GlgX) [WYL55697.1]
CBM50
  WHT83_23060 [WYL53361.1]
  WHT83_04350 (LysM) [WYL54372.1]
  WHT83_12395 [WYL51398.1]
  WHT83_10815 [WYL55574.1]
  WHT83_15215 [WYL51923.1]